Vesicle trafficking > post-Golgi trafficking > coat protein recruiting > ARF-GTPase guanyl-nucleotide exchange > ARF-GEF factor (BIG)
Carpinus fangiana, MapMan bin assignment (PLAZA 5.0)

Identifier: 22.3.2.2.2
Parent bin: Vesicle trafficking > post-Golgi trafficking > coat protein recruiting > ARF-GTPase guanyl-nucleotide exchange

Genes assigned to this bin (2):
- Cfa021584
- Cfa027356
